Pathway: mRNA surveillance pathway - Exaiptasia diaphana (Aiptasia)
KEGG pathway epa03015
Organism: Exaiptasia diaphana (Aiptasia) (Eukaryotes > Animals > other Eumetazoa > Cnidarians)
Genes are placed on KEGG's reference pathway by orthology. The organism may not use every step.
Only part of this genome's gene assignments is listed here.
Class: Genetic Information Processing > Translation

Interactions and regulation (reference wiring, genes placed by orthology):
* 110243098 [NCBP1] binds 110245457 [NCBP2]/110249096 [NCBP2].
* 110253048 [NUDT21] binds 110233224 [CPSF6_7].
* 110231468 [CLP1] binds 110254834 [PCF11].
* The complex of 110243460 [FIP1L1] + 110233128 [CPSF3] + 110253079 [CPSF2] + 110248570 [CPSF1] + 110253844 [CPSF4] binds the complex of 110237352 [PFS2] + 110247880 [WDR82] + 110236432 [PPP1C]/110243880 [PPP1C] + 110237241 [SSU72].
* 110233946 [NXF] binds 110241929 [NXT1_2].
* 110231240 [SYMPK] binds the complex of 110254293 [CSTF1] + 110248406 [CSTF2].
* 110237018 [MSI] binds 110249432 [PABPC].
* 110251252 [ETF1] binds the complex of 110236772 [UPF2] + 110234174 [UPF3].
* The complex of 110236772 [UPF2] + 110234174 [UPF3] binds 110239944 [ERF3].
* 110239944 [ERF3] binds 110249432 [PABPC].
* 110246317 [SMG1] binds 110243259 [PPP2C] group (110243259 [PPP2C], 110251134 [PPP2R1], 110238893 [PPP2R2], 110247435 [PPP2R3]).
* 110243259 [PPP2C] group binds 110253566 [SMG5] and 110250643 [SMG6].
* 110247513 [HBS1] binds 110253322 [PELO].

Genes:
* 110253097: mRNA cap guanine-N7 methyltransferase [K00565; EC 2.1.1.56]
* 110253099: mRNA cap guanine-N7 methyltransferase [K00565; EC 2.1.1.56]
* 110251252: peptide chain release factor subunit 1 [K03265]
* 110239944: peptide chain release factor subunit 3 [K03267]
* 110251134: serine/threonine-protein phosphatase 2A regulatory subunit A [K03456]
* 110238893: serine/threonine-protein phosphatase 2A 55 kDa regulatory subunit B beta isoform [K04354]
* 110243259: serine/threonine-protein phosphatase 2A catalytic subunit beta isoform [K04382; EC 3.1.3.16]
* 110231240: symplekin [K06100]
* 110236432: serine/threonine-protein phosphatase alpha-2 isoform [K06269; EC 3.1.3.16]
* 110243880: serine/threonine-protein phosphatase PP1-beta catalytic subunit [K06269; EC 3.1.3.16]
* 110253322: protein pelota [K06965]
* 110246317: serine/threonine-protein kinase SMG1 [K08873; EC 2.7.11.1]
* 110250643: protein SMG6 [K11124; EC 3.1.-.-]
* 110253566: protein SMG5 [K11125]
* 110247435: serine/threonine-protein phosphatase 2A regulatory subunit B'' subunit beta [K11583]
* 110246420: spliceosome RNA helicase Ddx39b [K12812; EC 5.6.2.7]
* 110253029: apoptotic chromatin condensation inducer in the nucleus isoform X1 [K12875]
* 110245655: RNA-binding protein 8A isoform X1 [K12876]
* 110237861: protein mago nashi homolog [K12877]
* 110239951: THO complex subunit 4 [K12881]
* 110243098: nuclear cap-binding protein subunit 1 [K12882]
* 110245457: nuclear cap-binding protein subunit 2 [K12883]
* 110249096: nuclear cap-binding protein subunit 2 [K12883]
* 110238819: eukaryotic initiation factor 4A-III [K13025; EC 5.6.2.7]
* 110245386: RNA-binding protein FUS [K13098]
* 110247240: pinin [K13114]
* 110249432: polyadenylate-binding protein 4-like [K13126]
* 110249995: serine/arginine repetitive matrix protein 1 isoform X1 [K13171]
* 110233946: nuclear RNA export factor [K14284]
* 110241929: NTF2-related export protein 1/2 [K14285]
* 110253623: partner of Y14 and mago [K14294]
* 110235995: histone deacetylase complex subunit SAP18 [K14324]
* 110253800: RNA-binding protein with serine-rich domain 1 [K14325]
* 110236772: regulator of nonsense transcripts 2 [K14327]
* 110234174: regulator of nonsense transcripts 3 [K14328]
* 110240340: poly(A) polymerase type 3 [K14376; EC 2.7.7.19]
* 110250581: poly(A) polymerase type 3 [K14376; EC 2.7.7.19]
* 110241565: polyadenylate-binding protein 2 [K14396]
* 110253048: cleavage and polyadenylation specificity factor subunit 5 [K14397]
* 110233224: cleavage and polyadenylation specificity factor subunit 6/7 [K14398]
* 110231468: protein CLP1 homolog [K14399; EC 2.7.1.78]
* 110254834: pre-mRNA cleavage complex 2 protein Pcf11 [K14400]
* 110248570: cleavage and polyadenylation specificity factor subunit 1 [K14401]
* 110253079: cleavage and polyadenylation specificity factor subunit 2 [K14402]
* 110233128: cleavage and polyadenylation specificity factor subunit 3 [K14403; EC 3.1.27.-]
* 110253844: cleavage and polyadenylation specificity factor subunit 4 [K14404]
* 110243460: pre-mRNA 3'-end-processing factor FIP1 [K14405]
* 110254293: cleavage stimulation factor subunit 1 [K14406]
* 110248406: cleavage stimulation factor subunit 2 [K14407]
* 110237018: heterogeneous nuclear ribonucleoprotein A/B [K14411]
* 110247513: elongation factor 1 alpha-like protein [K14416]
* 110247880: COMPASS component SWD2 [K14962]
* 110237352: polyadenylation factor subunit 2 [K15542]
* 110237241: RNA polymerase II subunit A C-terminal domain phosphatase SSU72 [K15544; EC 3.1.3.16]
* 110251447: ATP-dependent RNA helicase DDX19A [K18655; EC 5.6.2.7]
* 110232660: nucleoporin GLE1 [K18723]
* 110237159: TAR DNA-binding protein 43 [K23600]
